Campylobacter jejuni subsp. jejuni 01-1512

Carbohydrate-active enzymes of this genome, by CAZy family (locus or protein name [GenBank protein]).
Taxonomy ID: 32022
Lineage: cellular organisms; Bacteria; Pseudomonadati; Campylobacterota; Epsilonproteobacteria; Campylobacterales; Campylobacteraceae; Campylobacter; Campylobacter jejuni
Glycoside Hydrolases (GH) in 3 proteins; GlycosylTransferases (GT) in 29 proteins; Carbohydrate Esterases (CE) in 1 proteins; Carbohydrate-Binding Modules (CBM) in 1 proteins

GH23 (1): PJ19_04720 [AJK83724.1]
GH23+CBM50 (1): PJ19_03475 [AJK82605.1]
GHnc (1): PJ19_08360 [AJK83527.1]
GT2 (8): PJ19_06185 [AJK83109.1]; PJ19_07900 [AJK83437.1]; PJ19_07930 [AJK83443.1]; PJ19_06200 [AJK83112.1]; PJ19_06235 [AJK83117.1]; PJ19_06195 [AJK83111.1]; PJ19_07920 [AJK83441.1]; PJ19_06145 [AJK83101.1]
GT2+GT2 (1): PJ19_06180 [AJK83108.1]
GT4 (4): PJ19_06140 [AJK83100.1]; PJ19_06150 [AJK83102.1]; PJ19_06130 [AJK83098.1]; PJ19_07890 [AJK83435.1]
GT9 (2): PJ19_06170 [AJK83106.1]; PJ19_06240 [AJK83118.1]
GT19 (2): PJ19_01375 [AJK82211.1]; PJ19_01395 (fragment) [AJK82215.1]
GT28 (1): PJ19_05705 [AJK83017.1]
GT30 (1): PJ19_04075 [AJK82713.1]
GT32 (2): PJ19_06230 [AJK83116.1]; PJ19_06190 [AJK83110.1]
GT42 (1): PJ19_06205 [AJK83113.1]
GT51 (1): PJ19_02800 [AJK82474.1]
GT66 (1): PJ19_06135 [AJK83099.1]
GT107+GT107 (1): PJ19_07800 [AJK83418.1]
GT119 (2): PJ19_07180 [AJK83302.1]; PJ19_05700 [AJK83016.1]
GTnc (2): PJ19_07940 [AJK83445.1]; PJ19_07310 [AJK83326.1]
CE11 (1): PJ19_00670 [AJK82074.1]